Glycine biosynthesis in Burkholderia singularis

Class: Amino-acid biosynthesis. Proteins placed by automatic annotation (unreviewed entries).

Sub-pathway: glycine from L-serine
Step 1 of 1: glycine hydroxymethyltransferase (EC 2.1.2.1). Genes: glyA (WS67_07880, A0A103E5B2), glyA (WS67_02095, A0A118DM55)
  (6R)-5,10-methylene-5,6,7,8-tetrahydrofolate + glycine + H2O = (6S)-5,6,7,8-tetrahydrofolate + L-serine [RHEA:15481]
